Organism: Anolis carolinensis. Proteins placed by automatic annotation (unreviewed entries).

Sub-pathway: pyridoxine 5'-phosphate from D-erythrose 4-phosphate
Step 3 of 5: phosphoserine transaminase (EC 2.6.1.52). Genes: psat1 (G1KF15)
  O-phospho-L-serine + 2-oxoglutarate = 3-phosphooxypyruvate + L-glutamate [RHEA:14329]

Pathway: pyridoxine 5'-phosphate biosynthesis (cofactor biosynthesis) in Anolis carolinensis.
